EMBL GEMs Haloechinothrix alba DSM 45207: Inorganic Ion Transport and Metabolism
Organism: Haloechinothrix alba DSM 45207
33 reactions and 17 genes.
The model file names no subsystems; reactions are grouped by the subsystem or pathway that their identifiers have in BiGG, VMH, KEGG or MetaCyc, so a group may be only a fragment of its pathway.

1. Chloride transport out via proton antiport (2:1) (periplasm) (CLt3_2pp)
   H+ [cytosol] + 2 Chloride [periplasm] => 2 Chloride [cytosol] + H+ [periplasm]
   Genes: WP_089301651.1

2. FMNH2-dependent monooxygenase (methanesulfonate) (FDMO2), EC 1.14.14.5
   Reduced FMN + Methanesulfonate + O2 => Formaldehyde + FMN + H+ + H2O + Sulfite  (cytosol)
   Genes: WP_089300120.1

3. Iron (III) transport via ABC system (periplasm to cytoplasm) (FE3abcpp), EC 3.6.3.30
   ATP [cytosol] + H2O [cytosol] + Fe3+ [periplasm] => ADP [cytosol] + Fe3+ [cytosol] + H+ [cytosol] + Phosphate [cytosol]
   Genes: WP_089300554.1 and WP_089300555.1 and WP_089300606.1

4. Fe-enterobactin transport via ABC system (periplasm) (FEENTERabcpp), EC 3.6.3.34
   ATP [cytosol] + H2O [cytosol] + Fe-enterobactin [periplasm] => ADP [cytosol] + Fe-enterobactin [cytosol] + H+ [cytosol] + Phosphate [cytosol]

5. Fe-enterobactin reduction (Fe(III)-unloading) (FEENTERR3)
   2 Fe-enterobactin + Reduced riboflavin => 2 Enterochelin + 2 Fe2+ + 2 H+ + Riboflavin  (cytosol)

6. Enterochelin transport (secretion periplasm) (FEENTERtex)
   Enterochelin [periplasm] + H+ [periplasm] => H+ [cytosol] + Enterochelin [extracellular space]
   Genes: WP_089300504.1

7. Magnesium (Mg+2) transport in/out via proton antiport (periplasm) (MG2t3_2pp)
   2 H+ [cytosol] + Magnesium [periplasm] <=> Magnesium [cytosol] + 2 H+ [periplasm]

8. Magnesium (Mg+2) ABC transporter (ubtake, periplasm) (MG2uabcpp), EC 3.6.3.2
   ATP [cytosol] + H2O [cytosol] + Magnesium [periplasm] => ADP [cytosol] + H+ [cytosol] + Magnesium [cytosol] + Phosphate [cytosol]
   Genes: WP_089302188.1

9. Sodium transport out via proton antiport (cytoplasm to periplasm) (NAt3pp)
   Sodium [cytosol] + H+ [periplasm] => H+ [cytosol] + Sodium [periplasm]
   Genes: WP_089300001.1

10. Ammonia reversible transport (periplasm) (NH4tpp)
   Ammonium [periplasm] <=> Ammonium [cytosol]
   Genes: none (spontaneous)

11. Nitrite transport in via proton symport, reversible (periplasm) (NO2t2rpp)
   H+ [periplasm] + Nitrite [periplasm] <=> H+ [cytosol] + Nitrite [cytosol]
   Genes: WP_089302531.1

12. Phosphate reversible transport via symport (periplasm) (PIt2rpp)
   H+ [periplasm] + Phosphate [periplasm] <=> H+ [cytosol] + Phosphate [cytosol]

13. Salmochelin S4 Fe III transport via ABC system periplasm (SALCHS4FEabcpp)
   ATP [cytosol] + H2O [cytosol] + Salmochelin-S4-Fe-III [periplasm] => ADP [cytosol] + H+ [cytosol] + Phosphate [cytosol] + Salmochelin-S4-Fe-III [cytosol]

14. Salmochelin S4 Fe III reduction Fe III unloading (SALCHS4FER3)
   Reduced riboflavin + 2 Salmochelin-S4-Fe-III => 2 Fe2+ + 2 H+ + Riboflavin + 2 Salmochelin-S4  (cytosol)

15. Salmochelin S4 transport secretion periplasm (SALCHS4tex)
   H+ [periplasm] + Salmochelin-S4 [periplasm] => H+ [cytosol] + Salmochelin-S4 [extracellular space]

16. Cadmium (Cd+2) ABC transporter (periplasm) (CD2abcpp), EC 3.6.3.46
   ATP [cytosol] + Cadmium [cytosol] + H2O [cytosol] => ADP [cytosol] + H+ [cytosol] + Phosphate [cytosol] + Cadmium [periplasm]
   Genes: WP_089303104.1

17. Cadmium (+2) transport in via permease (no H+) (CD2tpp)
   Cadmium [periplasm] => Cadmium [cytosol]

18. Cadmium (Cd+2) transport out via proton antiport (periplasm) (CD2t3pp)
   Cadmium [cytosol] + H+ [periplasm] => H+ [cytosol] + Cadmium [periplasm]
   Genes: WP_089302650.1

19. Cobalt (Co+2) ABC transporter (periplasm) (COBALT2abcpp)
   ATP [cytosol] + Co2+ [cytosol] + H2O [cytosol] => ADP [cytosol] + H+ [cytosol] + Phosphate [cytosol] + Co2+ [periplasm]
   Genes: WP_089301060.1 or WP_089303104.1

20. Cobalt transport in via permease (no H+) (COBALT2tpp)
   Co2+ [periplasm] => Co2+ [cytosol]

21. Cobalt (Co+2) transport out via proton antiport (periplasm) (COBALT2t3pp)
   Co2+ [cytosol] + H+ [periplasm] => H+ [cytosol] + Co2+ [periplasm]
   Genes: WP_089302650.1

22. Copper (Cu+2) ABC transporter (periplasm) (CU2abcpp), EC 3.6.3.4
   ATP [cytosol] + Cu2+ [cytosol] + H2O [cytosol] => ADP [cytosol] + H+ [cytosol] + Phosphate [cytosol] + Cu2+ [periplasm]
   Genes: WP_089303104.1

23. Copper transport in via permease (no H+) (CU2tpp)
   Cu2+ [periplasm] => Cu2+ [cytosol]

24. Potassium transport in via proton symport (periplasm) (Kt2pp)
   H+ [periplasm] + Potassium [periplasm] => H+ [cytosol] + Potassium [cytosol]
   Genes: WP_089301436.1

25. Potassium transport out via proton antiport (periplasm) (Kt3pp)
   Potassium [cytosol] + H+ [periplasm] => H+ [cytosol] + Potassium [periplasm]
   Genes: WP_089303206.1

26. Manganese (Mn+2) transport out via proton antiport (periplasm) (MN2t3pp)
   Mn2+ [cytosol] + H+ [periplasm] => H+ [cytosol] + Mn2+ [periplasm]
   Genes: WP_089302650.1

27. Manganese transport in via permease (no H+) (MN2tpp)
   Mn2+ [periplasm] => Mn2+ [cytosol]

28. Nickle (Ni+2) ABC transporter (periplasm) (NI2abcpp), EC 3.6.3.24
   ATP [cytosol] + H2O [cytosol] + Nickel [cytosol] => ADP [cytosol] + H+ [cytosol] + Phosphate [cytosol] + Nickel [periplasm]
   Genes: WP_089303104.1

29. Nickel (+2) transport in via permease (no H+) (NI2tpp)
   Nickel [periplasm] => Nickel [cytosol]

30. Nickle (Ni+2) transport out via proton antiport (periplasm) (NI2t3pp)
   Nickel [cytosol] + H+ [periplasm] => H+ [cytosol] + Nickel [periplasm]
   Genes: WP_089302650.1

31. Zinc (Zn+2) ABC transporter, efflux (periplasm) (ZN2abcpp), EC 3.6.3.5
   ATP [cytosol] + H2O [cytosol] + Zinc [cytosol] => ADP [cytosol] + H+ [cytosol] + Phosphate [cytosol] + Zinc [periplasm]
   Genes: WP_089303104.1

32. Zinc (Zn+2) transport via ABC system (periplasm) (ZNabcpp), EC 3.6.3.5
   ATP [cytosol] + H2O [cytosol] + Zinc [periplasm] => ADP [cytosol] + H+ [cytosol] + Phosphate [cytosol] + Zinc [cytosol]
   Genes: WP_089299789.1 and WP_089301832.1 and WP_089301834.1

33. Zinc (Zn+2) transport out via proton antiport (periplasm) (ZN2t3pp)
   Zinc [cytosol] + H+ [periplasm] => H+ [cytosol] + Zinc [periplasm]
   Genes: WP_089302650.1